AGORA2 Bacteroides faecis ERR1022362: Inositol phosphate metabolism
Organism: Bacteroides faecis ERR1022362
5 reactions and 5 genes.

1. Myo-inositol-1-phosphate isomerase, EC 5.5.1.4
   1D-myo-inositol 1-phosphate(2-) <-> D-Glucose 6-phosphate  (cytosol)
   Genes: ERR1022362.contigs.RAST.CDS.1516

2. Myo-Inositol 1-Phosphatase, EC 3.1.3.25
   Water + 1D-myo-inositol 1-phosphate(2-) -> myo-inositol + hydrogenphosphate  (cytosol)
   Genes: ERR1022362.contigs.RAST.CDS.4501

3. inositol 2 dehydrogenase, EC 1.1.1.18
   myo-inositol + Nicotinamide adenine dinucleotide -> 2-Inosose + proton + Nicotinamide adenine dinucleotide - reduced  (cytosol)
   Genes: ERR1022362.contigs.RAST.CDS.3926 or ERR1022362.contigs.RAST.CDS.3945 or ERR1022362.contigs.RAST.CDS.3946

4. Myo-Inositol 3-Phosphatase, EC 3.1.3.25
   Water + 1D-myo-inositol 3-phosphate(2-) -> myo-inositol + hydrogenphosphate  (cytosol)
   Genes: ERR1022362.contigs.RAST.CDS.4501

5. Myo-Inositol 4-Phosphatase, EC 3.1.3.25
   Water + 1D-myo-inositol 4-phosphate(2-) -> myo-inositol + hydrogenphosphate  (cytosol)
   Genes: ERR1022362.contigs.RAST.CDS.4501

Genes: ERR1022362.contigs.RAST.CDS.3926, ERR1022362.contigs.RAST.CDS.3945, ERR1022362.contigs.RAST.CDS.3946, ERR1022362.contigs.RAST.CDS.1516, ERR1022362.contigs.RAST.CDS.4501